# Nucleotide metabolism > purines > extracellular ATP > nucleoside hydrolase (NSH3)

Organism: Zea mays
Source: MapMan bin assignment (MapMan store resource 537)

Genes assigned to this bin (1):
- LOC100383621 (uncharacterized LOC100383621)

Identifier: 6.1.6.4
Parent bin: Nucleotide metabolism > purines > extracellular ATP
